Isomerases: intramolecular oxidoreductases (EC 5.3) in the metabolic network rhea_FUSNN of Fusobacterium nucleatum subsp. nucleatum (strain ATCC 25586 / DSM 15643 / BCRC 10681 / CIP 101130 / JCM 8532 / KCTC 2640 / LMG 13131 / VPI 4355)

- D-sedoheptulose-7-phosphate isomerase: D-glycero-alpha-D-manno-heptose 7-phosphate + D-glycero-beta-D-manno-heptose 7-phosphate <=> 2 D-sedoheptulose 7-phosphate [generic compartment 1]. Genes: FN0502. EC 5.3.1.28
- glucose-6-phosphate isomerase: alpha-D-glucose 6-phosphate <=> beta-D-fructose 6-phosphate [generic compartment 1]. Genes: FN2054. EC 5.3.1.9
- triose-phosphate isomerase: D-glyceraldehyde 3-phosphate <=> dihydroxyacetone phosphate [generic compartment 1]. Genes: FN1366. EC 5.3.1.1
